One subsystem of EMBL GEMs Dyadobacter alkalitolerans DSM 23607, a genome-scale metabolic model of Dyadobacter alkalitolerans DSM 23607: 4 reactions and 5 genes.
The model file names no subsystems; reactions are grouped by the subsystem or pathway that their identifiers have in BiGG, VMH, KEGG or MetaCyc, so a group may be only a fragment of its pathway.

1. Malic enzyme (NADP), EC 1.1.1.40
   L-Malate + NADP+ → CO2 + NADPH + Pyruvate  (cytosol)
   Genes: WP_026630275.1

2. Inorganic diphosphatase, EC 3.6.1.1
   H2O + Diphosphate → H+ + 2 Phosphate  (cytosol)
   Genes: WP_026629543.1 or WP_026631324.1 or WP_026632956.1

3. Inorganic triphosphatase, EC 3.6.1.25
   H2O + Inorganic triphosphate → H+ + Phosphate + Diphosphate  (cytosol)
   Genes: WP_026629543.1 or WP_026632956.1

4. Phosphoenolpyruvate carboxylase, EC 4.1.1.31
   CO2 + H2O + Phosphoenolpyruvate → H+ + Oxaloacetate + Phosphate  (cytosol)
   Genes: WP_026629540.1

Genes: WP_026630275.1, WP_026629543.1, WP_026631324.1, WP_026632956.1, WP_026629540.1

Subsystem: Anaplerotic Reactions